Phenylalanine metabolism - Grimontia kaedaensis
KEGG pathway gkd00360
Organism: Grimontia kaedaensis (Prokaryotes > Bacteria > other Gammaproteobacteria > Grimontia)
Projected from a reference pathway through KEGG orthologs, so not all of it need apply to this organism.
Class: Metabolism > Amino acid metabolism

Phenylacetate degradation, phenylaxetate => acetyl-CoA/succinyl-CoA (module M00878, partly present)
Step 1: Phenylacetic acid => Phenylacetyl-CoA. ATP + Phenylacetic acid + CoA <=> AMP + Diphosphate + Phenylacetyl-CoA (R02539, EC 6.2.1.30). Catalysed by phenylacetate-CoA ligase: paaF (K6Q96_19100).
Step 2: Phenylacetyl-CoA => 2-(1,2-Epoxy-1,2-dihydrophenyl)acetyl-CoA. Phenylacetyl-CoA + Oxygen + NADPH + H+ <=> 2-(1,2-Epoxy-1,2-dihydrophenyl)acetyl-CoA + H2O + NADP+ (R09838, EC 1.14.13.149). Catalysed by ring-1,2-phenylacetyl-CoA epoxidase subunit PaaA: paaA (K6Q96_19075); ring-1,2-phenylacetyl-CoA epoxidase subunit PaaB: paaB (K6Q96_19070); ring-1,2-phenylacetyl-CoA epoxidase subunit PaaC: paaC (K6Q96_19065); ring-1,2-phenylacetyl-CoA epoxidase subunit PaaD: paaJ (K6Q96_19060); ring-1,2-phenylacetyl-CoA epoxidase subunit PaaE: paaK (K6Q96_19055).
Step 3: 2-(1,2-Epoxy-1,2-dihydrophenyl)acetyl-CoA <=> 2-Oxepin-2(3H)-ylideneacetyl-CoA (R09837, EC 5.3.3.18). Catalysed by 2-(1,2-epoxy-1,2-dihydrophenyl)acetyl-CoA isomerase: paaG (K6Q96_19090).
Step 4: 2-Oxepin-2(3H)-ylideneacetyl-CoA => 3-Oxo-5,6-dehydrosuberyl-CoA semialdehyde. 2-Oxepin-2(3H)-ylideneacetyl-CoA + H2O <=> 3-Oxo-5,6-dehydrosuberyl-CoA semialdehyde (R09836, EC 3.3.2.12). Catalysed by oxepin-CoA hydrolase / 3-oxo-5,6-dehydrosuberyl-CoA semialdehyde dehydrogenase: paaZ (K6Q96_19095).
Step 5: 3-Oxo-5,6-dehydrosuberyl-CoA semialdehyde => 3-Oxo-5,6-dehydrosuberyl-CoA. 3-Oxo-5,6-dehydrosuberyl-CoA semialdehyde + NADP+ + H2O <=> 3-Oxo-5,6-dehydrosuberyl-CoA + NADPH + H+ (R09820, EC 1.2.1.91). Catalysed by oxepin-CoA hydrolase / 3-oxo-5,6-dehydrosuberyl-CoA semialdehyde dehydrogenase: paaZ.
Step 6: 3-Oxo-5,6-dehydrosuberyl-CoA => 5-Carboxy-2-pentenoyl-CoA. 3-Oxo-5,6-dehydrosuberyl-CoA + CoA <=> 5-Carboxy-2-pentenoyl-CoA + Acetyl-CoA (R09839, EC 2.3.1.223). Catalysed by 2-(1,2-epoxy-1,2-dihydrophenyl)acetyl-CoA isomerase: paaG.
Step 7: 5-Carboxy-2-pentenoyl-CoA => (3S)-3-Hydroxyadipyl-CoA. Reaction R06942. No gene is listed for this step.
Step 8: (3S)-3-Hydroxyadipyl-CoA => 3-Oxoadipyl-CoA. Reaction R06941. No gene is listed for this step.
Step 9: 3-Oxoadipyl-CoA => Succinyl-CoA. Reaction R00829. No gene is listed for this step.

Further reactions
trans-3-Hydroxycinnamate => trans-2,3-Dihydroxycinnamate. trans-3-Hydroxycinnamate + Oxygen + NADH + H+ <=> trans-2,3-Dihydroxycinnamate + H2O + NAD+ (R06787, EC 1.14.13.127). Catalysed by 3-(3-hydroxy-phenyl)propionate hydroxylase: K6Q96_19235.
3-(3-Hydroxyphenyl)propanoic acid => 3-(2,3-Dihydroxyphenyl)propanoate. 3-(3-Hydroxyphenyl)propanoic acid + Oxygen + NADH + H+ <=> 3-(2,3-Dihydroxyphenyl)propanoate + H2O + NAD+ (R06786, EC 1.14.13.127). Catalysed by 3-(3-hydroxy-phenyl)propionate hydroxylase: K6Q96_19235.
Phenylacetyl-CoA => Phenylacetic acid. Phenylacetyl-CoA + H2O <=> Phenylacetic acid + CoA (R09840, EC 3.1.2.-). Catalysed by acyl-CoA thioesterase: paaI (K6Q96_19085).
Phenylpyruvate <=> L-Phenylalanine. L-Phenylalanine + 2-Oxoglutarate <=> Phenylpyruvate + L-Glutamate (R00694, EC 2.6.1.1, 2.6.1.57, 2.6.1.9). Catalysed by aspartate aminotransferase: K6Q96_21190; histidinol-phosphate aminotransferase: hisC (K6Q96_05205); aromatic-amino-acid transaminase: K6Q96_07185.
D-Phenylalanine => Phenylpyruvate. D-Phenylalanine + H2O + Quinone <=> Phenylpyruvate + Ammonia + Hydroquinone (R01374, EC 1.4.5.1). Catalysed by D-amino-acid dehydrogenase: K6Q96_13735.
Phenylpyruvate => 2-Hydroxyphenylacetate. Phenylpyruvate + Oxygen <=> 2-Hydroxyphenylacetate + CO2 (R01372, EC 1.13.11.27). Catalysed by 4-hydroxyphenylpyruvate dioxygenase: hppD (K6Q96_17285).
2-Phenylacetamide => Phenylacetic acid. 2-Phenylacetamide + H2O <=> Phenylacetic acid + Ammonia (R02540, EC 3.5.1.4). Catalysed by amidase: K6Q96_09630.
L-Phenylalanine => N-Acetyl-L-phenylalanine. Acetyl-CoA + L-Phenylalanine <=> CoA + N-Acetyl-L-phenylalanine (R00693, EC 2.3.1.53). Catalysed by L-phenylalanine/L-methionine N-acetyltransferase: K6Q96_15635.
L-Phenylalanine => 2-Phenylacetamide. L-Phenylalanine + Oxygen <=> 2-Phenylacetamide + CO2 (R00698, EC 1.11.1.21). Catalysed by catalase-peroxidase: katG (K6Q96_18485), katG (K6Q96_19935), katG (K6Q96_21875).
Phenethylamine <=> Phenylacetaldehyde. Phenethylamine + Oxygen + H2O <=> Phenylacetaldehyde + Ammonia + Hydrogen peroxide (R02613, EC 1.4.3.21). Catalysed by primary-amine oxidase: K6Q96_19260.
L-Phenylalanine => L-Tyrosine. Tetrahydrobiopterin + L-Phenylalanine + Oxygen <=> Dihydrobiopterin + L-Tyrosine + H2O (R01795, EC 1.14.16.1). Catalysed by phenylalanine-4-hydroxylase: phhA (K6Q96_21125).
